MapMan bin: Protein homeostasis > ubiquitin-proteasome system > membrane-associated protein degradation > ER-associated protein degradation (ERAD) > substrate processing > deglycosylating peptide:N-glycanase (PNG1)
Species: Prasinoderma coloniale
Database: MapMan bin assignment (PLAZA 5.0)
Identifier: 19.2.4.2.3.4
Parent bin: Protein homeostasis > ubiquitin-proteasome system > membrane-associated protein degradation > ER-associated protein degradation (ERAD) > substrate processing

Genes assigned to this bin (1):
- PRCOL_00003670
